Entner-Doudoroff pathway in Roseomonas gilardii U14-5

Genome GCF_001941945.1 (Alphaproteobacteria); 1 of 1 orthologous groups present.

- Eda, 2-keto-3-deoxy-6-phosphogluconate aldolase (COG0800; EC 4.1.2.14): RGI145_RS05165 (WP_075797521.1, 207 aa), RGI145_RS08190 (WP_075797963.1, 209 aa)
